A930018P22Rik
Organism: Mus musculus (translated from human by orthology)
Evidence: text mining, prediction, high-throughput screens or automatic expansion of pathway diagrams; not curated as such by hand
Identifier: Q9D1Z2
Protein name: Uncharacterized protein C11orf91 homolog

Text-mined or predicted regulation:
Transcription factors without a cited paper, each regulates transcription of A930018P22Rik: Cebpa, Ctcf, E2f1, Foxa1, Gata2, Tfap2c [PAZAR, DoRothEA confidence D]; Fos [ENCODE-proximal, PAZAR, DoRothEA confidence D]; Nr3c1 [ENCODE-proximal]; Stat1 [JASPAR, PAZAR, DoRothEA confidence C]